# Cell cycle organisation > DNA replication > endoreduplication

Organism: Selaginella moellendorffii
Source: MapMan bin assignment (PLAZA 5.0)

Cell cycle organisation > DNA replication > endoreduplication > somatic DNA topoisomerase VI complex (2):
SMO116G0144, SMO266G0075

Identifier: 13.2.6
Parent bin: Cell cycle organisation > DNA replication
Child terms with annotated genes: Cell cycle organisation > DNA replication > endoreduplication > somatic DNA topoisomerase VI complex (2)
